EMBL GEMs Afipia clevelandensis ATCC 49720: Alternate Carbon Metabolism
Organism: Afipia clevelandensis ATCC 49720
78 reactions and 73 genes.
The model file names no subsystems; reactions are grouped by the subsystem or pathway that their identifiers have in BiGG, VMH, KEGG or MetaCyc, so a group may be only a fragment of its pathway.

1. S-Propane-1,2-diol facilitated transport
   (S)-Propane-1,2-diol [extracellular space] <-> (S)-Propane-1,2-diol [cytosol]

2. Lacaldehyde reductase (S-propane-1,2-diol forming), EC 1.1.1.77
   H+ + L-Lactaldehyde + NADH <-> (S)-Propane-1,2-diol + NAD+  (cytosol)
   Genes: WP_002714589.1 or WP_002715016.1

3. 5-dehydro-D-gluconate reductase, EC 1.1.1.69
   5-Dehydro-D-gluconate + H+ + NADPH <-> D-Gluconate + NADP+  (cytosol)
   Genes: WP_002711947.1 or WP_002714111.1

4. Arabinose-5-phosphate isomerase, EC 5.3.1.13
   D-Ribulose 5-phosphate <-> D-Arabinose 5-phosphate  (cytosol)
   Genes: WP_002714622.1

5. Acetate-CoA ligase (ADP-forming), EC 6.2.1.13
   ATP + CoA + Propionate (n-C3:0) -> ADP + Phosphate + Propanoyl-CoA  (cytosol)
   Genes: WP_040302090.1

6. 2-methylcitrate synthase, EC 2.3.3.5
   H2O + Oxaloacetate + Propanoyl-CoA -> 2-Methylcitrate + CoA + H+  (cytosol)
   Genes: WP_002714942.1

7. 2-methylcitrate dehydratase, EC 4.2.1.79
   2-Methylcitrate -> Cis-2-Methylaconitate + H2O  (cytosol)
   Genes: WP_002714943.1

8. 2-methylisocitrate dehydratase, EC 4.2.1.99
   Cis-2-Methylaconitate + H2O <-> Methylisocitrate  (cytosol)
   Genes: WP_002713796.1

9. Methylisocitrate lyase, EC 4.1.3.30
   Methylisocitrate <-> Pyruvate + Succinate  (cytosol)
   Genes: WP_002712216.1 or WP_002712240.1 or WP_002714941.1

10. N-acetylmuramate 6-phosphate hydrolase, EC 4.2.1.126
   N-acetylmuramate 6-phosphate + H2O -> N-Acetyl-D-glucosamine 6-phosphate + D-Lactate  (cytosol)

11. N-acetylmannosamine 6-phosphate epimerase, EC 5.1.3.9
   N-Acetyl-D-mannosamine 6-phosphate <-> N-Acetyl-D-glucosamine 6-phosphate  (cytosol)

12. Alcohol dehydrogenase (glycerol), EC 1.1.1.72
   D-Glyceraldehyde + H+ + NADH <-> Glycerol + NAD+  (cytosol)
   Genes: WP_002712224.1 or WP_002715016.1

13. Glycerol dehydrogenase, EC 1.1.1.6
   Glycerol + NAD+ -> Dihydroxyacetone + H+ + NADH  (cytosol)
   Genes: WP_002710890.1

14. Glycerol kinase, EC 2.7.1.30
   ATP + Glycerol -> ADP + Glycerol 3-phosphate + H+  (cytosol)
   Genes: WP_002714400.1

15. Alcohol dehydrogenase (butanol), EC 1.1.1, 1.1.1.-
   NAD+ + Butanol <-> Butanal + H+ + NADH  (cytosol)
   Genes: WP_002715016.1

16. Aldehyde dehydrogenase (butanal, NAD)
   Butanal + H2O + NAD+ -> Butyrate (n-C4:0) + 2 H+ + NADH  (cytosol)
   Genes: WP_085946813.1

17. Aldehyde dehydrogenase (acetaldehyde, NAD), EC 1.2.1.5
   Acetaldehyde + H2O + NAD+ -> Acetate + 2 H+ + NADH  (cytosol)
   Genes: WP_002713118.1 or WP_002714589.1 or WP_085946813.1

18. Altronate hydrolase, EC 4.2.1.7
   D-Altronate -> 2-Dehydro-3-deoxy-D-gluconate + H2O  (cytosol)

19. 2-dehydro-3-deoxygluconokinase, EC 2.7.1.45
   2-Dehydro-3-deoxy-D-gluconate + ATP -> 2-Dehydro-3-deoxy-D-gluconate 6-phosphate + ADP + H+  (cytosol)
   Genes: WP_002711112.1

20. N-acetyl-D-mannosamine kinase, EC 2.7.1.60
   N-Acetyl-D-mannosamine + ATP -> N-Acetyl-D-mannosamine 6-phosphate + ADP + H+  (cytosol)
   Genes: WP_002713594.1

21. L-fucose isomerase, EC 5.3.1.3
   D Arabinose <-> D-Ribulose  (cytosol)
   Genes: WP_040302059.1

22. 3,5-cyclic-nucleotide phosphodiesterase
   H2O + Cyclic diguanosine monophosphate -> H+ + 5-Phosphoguanylyl(3->5)guanosine  (cytosol)
   Genes: WP_002713203.1 or WP_002713218.1 or WP_002713244.1 or WP_002713340.1 or WP_002713600.1 or WP_002714177.1 or WP_002715053.1

23. 2,4-dihydroxyhept-2-ene-1,7-dioic acid aldolase, EC 4.1.2.52
   2,4-Dihydroxyhept-2-enedioate -> Pyruvate + Succinic semialdehyde  (cytosol)
   Genes: WP_009735766.1

24. D(-)-tartrate dehydratase, EC 4.2.1.81
   D-tartrate -> H2O + Oxaloacetate  (cytosol)
   Genes: WP_002712523.1 or WP_002714684.1

25. Glycerol-2-phosphate phosphatase, EC 3.1.3.19
   Glycerol 2-phosphate + H2O -> Glycerol + Phosphate  (cytosol)
   Genes: WP_002713487.1

26. Galactarate dehydratase, EC 4.2.1.42
   D-Galactarate -> 5-Dehydro-4-deoxy-D-glucarate + H2O  (cytosol)
   Genes: WP_002711099.1

27. 5-dehydro-4-deoxyglucarate aldolase, EC 4.1.2.20
   5-Dehydro-4-deoxy-D-glucarate -> 2-Hydroxy-3-oxopropanoate + Pyruvate  (cytosol)
   Genes: WP_009735766.1

28. Hydroxypyruvate isomerase, EC 5.3.1.22
   Hydroxypyruvate <-> 2-Hydroxy-3-oxopropanoate  (cytosol)
   Genes: WP_002713011.1

29. Tartronate semialdehyde reductase, EC 1.1.1.60
   2-Hydroxy-3-oxopropanoate + H+ + NADH <-> (R)-Glycerate + NAD+  (cytosol)
   Genes: WP_002711256.1 or WP_002711388.1 or WP_002713012.1 or WP_002715023.1

30. Galactokinase, EC 2.7.1.6
   ATP + D-Galactose <-> ADP + Alpha-D-Galactose 1-phosphate + H+  (cytosol)

31. Galactitol-1-phosphate dehydrogenase, EC 1.1.1.251, 1.1.1.
   Galactitol 1-phosphate + NAD+ <-> H+ + NADH + D-Tagatose 6-phosphate  (cytosol)

32. Phosphofructokinase, EC 2.7.1.56
   ATP + D-Tagatose 6-phosphate -> ADP + H+ + D-Tagatose 1,6-biphosphate  (cytosol)
   Genes: WP_002713188.1

33. Tagatose-bisphosphate aldolase, EC 4.1.2.40
   D-Tagatose 1,6-biphosphate <-> Dihydroxyacetone phosphate + Glyceraldehyde 3-phosphate  (cytosol)

34. Glucuronate isomerase (D-galacturonate), EC 5.3.1.12
   D-Galacturonate <-> D-Tagaturonate  (cytosol)

35. Tagaturonate reductase, EC 1.1.1.58
   D-Altronate + NAD+ <-> H+ + NADH + D-Tagaturonate  (cytosol)

36. Hexokinase (D-mannose:ATP), EC 2.7.1.7
   ATP + D-Mannose -> ADP + H+ + D-Mannose 6-phosphate  (cytosol)

37. Phosphomannomutase, EC 5.4.2.8
   D-Mannose 1-phosphate <-> D-Mannose 6-phosphate  (cytosol)
   Genes: WP_002713569.1 or WP_002714063.1

38. Hydroxypyruvate reductase (NADH), EC 1.1.1.81
   H+ + Hydroxypyruvate + NADH -> (R)-Glycerate + NAD+  (cytosol)
   Genes: WP_002713149.1 or WP_002713613.1 or WP_002714074.1

39. Hydroxypyruvate reductase (NADPH), EC 1.1.1.81
   H+ + Hydroxypyruvate + NADPH -> (R)-Glycerate + NADP+  (cytosol)
   Genes: WP_002713613.1 or WP_002714074.1

40. L-idonate 5-dehydrogenase, EC 1.1.1.366
   5-Dehydro-D-gluconate + H+ + NADH <-> L-Idonate + NAD+  (cytosol)

41. Lactaldehyde dehydrogenase, EC 1.2.1.22
   H2O + L-Lactaldehyde + NAD+ -> 2 H+ + L-Lactate + NADH  (cytosol)
   Genes: WP_002712224.1 or WP_085946813.1

42. Malate decarboxylating oxidoreductase (decarboxylating), EC 1.1.1.83
   D-Malate + NAD+ -> CO2 + NADH + Pyruvate  (cytosol)
   Genes: WP_002711579.1

43. Maltodextrin glucosidase (maltoheptaose), EC 3.2.1.20
   H2O + Maltoheptaose -> D-Glucose + Maltohexaose  (cytosol)
   Genes: WP_002711824.1

44. Maltodextrin glucosidase (maltohexaose), EC 3.2.1.20
   H2O + Maltohexaose -> D-Glucose + Maltopentaose  (cytosol)
   Genes: WP_002711824.1

45. Maltodextrin glucosidase (maltopentaose), EC 3.2.1.74
   H2O + Maltopentaose -> D-Glucose + Maltotetraose  (cytosol)
   Genes: WP_002711824.1

46. Maltodextrin glucosidase (maltotetraose)
   H2O + Maltotetraose -> D-Glucose + Maltotriose  (cytosol)
   Genes: WP_002711824.1

47. Maltodextrin glucosidase (maltotriose), EC 3.2.1.20
   H2O + Maltotriose -> D-Glucose + Maltose  (cytosol)
   Genes: WP_002711824.1

48. Maltose trehalose isomerase, EC 5.4.99.16
   Trehalose <-> Maltose  (cytosol)

49. Methylmalonyl-CoA mutase, EC 5.4.99.2
   Succinyl-CoA -> (R)-Methylmalonyl-CoA  (cytosol)
   Genes: WP_002711167.1 and WP_002711169.1

50. Methylmalonyl-CoA epimerase, EC 5.1.99.1
   (R)-Methylmalonyl-CoA <-> (S)-Methylmalonyl-CoA  (cytosol)
   Genes: WP_002711598.1 or WP_002714358.1

51. Methylmalonyl-CoA decarboxylase, EC 4.1.1.9
   H+ + (S)-Methylmalonyl-CoA -> CO2 + Propanoyl-CoA  (cytosol)

52. Phenylacetate-CoA ligase, EC 6.2.1.30
   ATP + CoA + Phenylacetic acid -> AMP + Phenylacetyl-CoA + Diphosphate  (cytosol)
   Genes: WP_002711910.1

53. Ring 1,2-phenylacetyl-CoA epoxidase (NADPH)
   H+ + NADPH + O2 + Phenylacetyl-CoA -> H2O + NADP+ + Ring 1,2-epoxyphenylacetyl-CoA  (cytosol)

54. Ring 1,2-epoxyphenylacetyl-CoA isomerase (oxepin-CoA forming)
   Ring 1,2-epoxyphenylacetyl-CoA <-> 2-oxepin-2(3H)-ylideneacetyl-CoA  (cytosol)
   Genes: WP_002711908.1

55. Oxepin-CoA hydrolase/ 3-oxo-5,6-dehydrosuberyl-CoA semialdehyde dehydrogenase (NADP+)
   2-oxepin-2(3H)-ylideneacetyl-CoA + 2 H2O + NADP+ -> 3-oxo-5,6-dehydrosuberyl-CoA + 2 H+ + NADPH  (cytosol)
   Genes: WP_002711912.1

56. 3-oxo-5,6-dehydrosuberyl-CoA thiolase, EC 2.3.1.223
   3-oxo-5,6-dehydrosuberyl-CoA + CoA -> 2,3-dehydroadipyl-CoA + Acetyl-CoA  (cytosol)
   Genes: WP_002711908.1 and WP_002714657.1

57. 2,3-dehydroadipyl-CoA hydratase, EC 4.2.1.17
   2,3-dehydroadipyl-CoA + H2O <-> (3S)-3-Hydroxyadipyl-CoA  (cytosol)
   Genes: WP_002712022.1 or WP_002714658.1

58. 3-hydroxyadipyl-CoA dehydrogenase (NAD+), EC 1.1.1.35
   (3S)-3-Hydroxyadipyl-CoA + NAD+ <-> H+ + NADH + 3-Oxoadipyl-CoA  (cytosol)
   Genes: WP_002711318.1

59. Phosphoglycolate phosphatase, EC 3.1.3.18
   2-Phosphoglycolate + H2O -> Glycolate + Phosphate  (cytosol)
   Genes: WP_002711265.1 or WP_002714099.1

60. Glycolate oxidase
   Glycolate + Ubiquinone-8 -> Glyoxylate + Ubiquinol-8  (cytosol)
   Genes: (WP_002713028.1 and WP_002713448.1) or (WP_002713028.1 and WP_002713446.1 and WP_002713448.1)

61. Glycolate oxidase
   Glycolate + Menaquinone 8 -> Glyoxylate + Menaquinol 8  (cytosol)
   Genes: (WP_002713028.1 and WP_002713448.1) or (WP_002713028.1 and WP_002713446.1 and WP_002713448.1)

62. Glycolate oxidase
   2-Demethylmenaquinone 8 + Glycolate -> 2-Demethylmenaquinol 8 + Glyoxylate  (cytosol)
   Genes: (WP_002713028.1 and WP_002713448.1) or (WP_002713028.1 and WP_002713446.1 and WP_002713448.1)

63. Phosphoglucomutase, EC 5.4.2.5
   D-Glucose 1-phosphate <-> D-Glucose 6-phosphate  (cytosol)
   Genes: WP_002713157.1 or WP_002714099.1

64. Alpha,alpha-trehalose-phosphate synthase (UDP-forming), EC 2.4.1.15
   D-Glucose 6-phosphate + UDPglucose -> H+ + Alpha,alpha'-Trehalose 6-phosphate + UDP  (cytosol)
   Genes: WP_002713739.1

65. Trehalose-6-phosphate hydrolase, EC 3.2.1.93
   H2O + Alpha,alpha'-Trehalose 6-phosphate -> D-Glucose 6-phosphate + D-Glucose  (cytosol)
   Genes: WP_002711824.1

66. Trehalose-phosphatase, EC 3.1.3.12
   H2O + Alpha,alpha'-Trehalose 6-phosphate -> Phosphate + Trehalose  (cytosol)
   Genes: WP_002713739.1 or WP_002713741.1

67. Sucrose hydrolyzing enzyme, EC 3.2.1.48
   H2O + Sucrose -> D-Fructose + D-Glucose  (cytosol)
   Genes: WP_002711824.1

68. Hexokinase (D-fructose:ATP), EC 2.7.1.4
   ATP + D-Fructose -> ADP + D-Fructose 6-phosphate + H+  (cytosol)

69. UDPglucose 4-epimerase, EC 5.1.3.2
   UDPglucose <-> UDPgalactose  (cytosol)
   Genes: WP_002712708.1 or WP_002712725.1 or WP_002713638.1 or WP_002714690.1

70. Uridine hydrolase, EC 3.2.2.3
   H2O + Uridine -> D-Ribose + Uracil  (cytosol)

71. Ribokinase, EC 2.7.1.15
   ATP + D-Ribose -> ADP + H+ + Alpha-D-Ribose 5-phosphate  (cytosol)
   Genes: WP_002713565.1

72. Xylose isomerase, EC 5.3.1.5
   D-Xylose <-> D-Xylulose  (cytosol)

73. Xylulokinase, EC 2.7.1.17
   ATP + D-Xylulose -> ADP + H+ + D-Xylulose 5-phosphate  (cytosol)
   Genes: WP_002710884.1

74. L-ribulose-phosphate 4-epimerase, EC 5.1.3.4
   L-Ribulose 5-phosphate <-> D-Xylulose 5-phosphate  (cytosol)
   Genes: WP_002711178.1

75. L-xylulokinase, EC 2.7.1.53
   ATP + L-Xylulose -> ADP + H+ + L-Xylulose 5-phosphate  (cytosol)

76. L-xylulose 5-phosphate 3-epimerase, EC 5.1.3.22
   L-Xylulose 5-phosphate -> L-Ribulose 5-phosphate  (cytosol)

77. Formyl-CoA Transferase, EC 2.8.3.16
   Formyl-CoA + Oxalate <-> Formate + Oxalyl-CoA  (cytosol)
   Genes: WP_002713005.1

78. Oxalyl-CoA decarboxylase, EC 4.1.1.8
   H+ + Oxalyl-CoA -> CO2 + Formyl-CoA  (cytosol)
   Genes: WP_002713006.1